Tetrahydrofolate biosynthesis in Maribacter orientalis

Class: Cofactor biosynthesis. Proteins placed by automatic annotation (unreviewed entries).

Sub-pathway: 2-amino-4-hydroxy-6-hydroxymethyl-7,8-dihydropteridine diphosphate from 7,8-dihydroneopterin triphosphate
Step 3 of 4: dihydroneopterin aldolase (EC 4.1.2.25). Genes: SAMN04488008_1063 (A0A1H7TE80)
  7,8-dihydroneopterin = 6-hydroxymethyl-7,8-dihydropterin + glycolaldehyde [RHEA:10540]

Sub-pathway: 7,8-dihydrofolate from 2-amino-4-hydroxy-6-hydroxymethyl-7,8-dihydropteridine diphosphate and 4-aminobenzoate
Step 1 of 2: dihydropteroate synthase (EC 2.5.1.15). Genes: SAMN04488008_103209 (A0A1H7NJT9)
  (7,8-dihydropterin-6-yl)methyl diphosphate + 4-aminobenzoate = 7,8-dihydropteroate + diphosphate [RHEA:19949]

Sub-pathway: 5,6,7,8-tetrahydrofolate from 7,8-dihydrofolate
Step 1 of 1: dihydrofolate reductase (EC 1.5.1.3). Genes: SAMN04488008_11052 (A0A1H7W068)
  (6S)-5,6,7,8-tetrahydrofolate + NADP(+) = 7,8-dihydrofolate + NADPH + H(+) [RHEA:15009]

Not placed at a step:
Other members. Genes: SAMN04488008_10464 (A0A1H7QSB7)
